MapMan bin: Protein modification > phosphorylation > TKL protein kinase superfamily > protein kinase (DUF26)
Species: Zostera marina
Database: MapMan bin assignment (PLAZA 5.0)
Identifier: 18.4.1.17
Parent bin: Protein modification > phosphorylation > TKL protein kinase superfamily

Genes assigned to this bin (6):
- Zosma02g13420
- Zosma02g13440
- Zosma02g13460
- Zosma02g13520
- Zosma03g31780
- Zosma04g11080
